Organism: Mus musculus (translated from human by orthology)
Evidence: text mining, prediction, high-throughput screens or automatic expansion of pathway diagrams; not curated as such by hand

Text-mined or predicted regulation:
1. Esr1 (Estrogen receptor) regulates transcription of [this gene product] [HTRIdb, PAZAR, DoRothEA confidence D; PMID 18414489]
2. Transcription factors without a cited paper, each regulates transcription of [this gene product]: Arid2 [ReMap, DoRothEA confidence D]; Cebpa, Ctcf, E2f4, Egr1, Foxa1, Gata2, Gata3, Hnf4a, Stat1, Tfap2c [PAZAR, DoRothEA confidence D]

Target: Amfr
Identifier: Q9R049
Protein name: E3 ubiquitin-protein ligase AMFR